Photosynthesis > CAM/C4 photosynthesis > NAD-dependent malate dehydrogenase
Marchantia polymorpha, MapMan bin assignment (PLAZA 5.0)

Identifier: 1.4.2
Parent bin: Photosynthesis > CAM/C4 photosynthesis

Genes assigned to this bin (1):
- Mapoly0206s0010
